Organism: Drosophila melanogaster
EC: 2.7.1.36

Reactions catalysed
Adenosine triphosphate + Mevalonic acid => Adenosine diphosphate + Mevalonic acid-5P

Enzyme or complex: Mevalonate kinase (CG16804, UniProt Q7K2V9)